Purine nucleotide biosynthesis in Enterobacter genomosp. O

Class: Purine metabolism. Proteins placed by automatic annotation (unreviewed entries).

Other members. Genes: purR (AWI28_20920, A0A0X4EJ72)
